EMBL GEMs Amycolatopsis mediterranei U32: Tyrosine, Tryptophan, and Phenylalanine Metabolism
Organism: Amycolatopsis mediterranei U32
19 reactions and 24 genes.
The model file names no subsystems; reactions are grouped by the subsystem or pathway that their identifiers have in BiGG, VMH, KEGG or MetaCyc, so a group may be only a fragment of its pathway.

1. 3-deoxy-D-arabino-heptulosonate 7-phosphate synthetase (DDPA), EC 2.5.1.54
   D-Erythrose 4-phosphate + H2O + Phosphoenolpyruvate => 2-Dehydro-3-deoxy-D-arabino-heptonate 7-phosphate + Phosphate  (cytosol)
   Genes: YP_003764510.1 or YP_003764657.1

2. 3-dehydroquinate synthase (DHQS), EC 4.2.3.4
   2-Dehydro-3-deoxy-D-arabino-heptonate 7-phosphate => 3-Dehydroquinate + Phosphate  (cytosol)
   Genes: YP_003762846.1 or YP_003764932.1

3. 3-dehydroquinate dehydratase, irreversible (DHQTi), EC 4.2.1.10
   3-Dehydroquinate => 3-Dehydroshikimate + H2O  (cytosol)
   Genes: YP_003762876.1 or YP_003764933.1 or YP_003770246.1

4. Shikimate dehydrogenase (SHK3Dr), EC 1.1.1.282
   3-Dehydroshikimate + H+ + Nicotinamide adenine dinucleotide phosphate - reduced <=> Nicotinamide adenine dinucleotide phosphate + Shikimate  (cytosol)
   Genes: YP_003764913.1 or YP_003766535.1

5. Shikimate kinase (SHKK), EC 2.7.1.71
   ATP + Shikimate => ADP + H+ + Shikimate 5-phosphate  (cytosol)
   Genes: YP_003764931.1

6. 3-phosphoshikimate 1-carboxyvinyltransferase (PSCVT), EC 2.5.1.19
   Phosphoenolpyruvate + Shikimate 5-phosphate <=> 5-O-(1-Carboxyvinyl)-3-phosphoshikimate + Phosphate  (cytosol)
   Genes: YP_003769882.1

7. Chorismate synthase (CHORS), EC 4.2.3.5
   5-O-(1-Carboxyvinyl)-3-phosphoshikimate => Chorismate + Phosphate  (cytosol)
   Genes: YP_003764930.1

8. Anthranilate synthase (ANS), EC 4.1.3.27
   Chorismate + L-Glutamine => Anthranilate + L-Glutamate + H+ + Pyruvate  (cytosol)
   Genes: YP_003764021.1 or YP_003764490.1

9. Anthranilate phosphoribosyltransferase (ANPRT), EC 2.4.2.18
   Anthranilate + 5-Phospho-alpha-D-ribose 1-diphosphate => Diphosphate + N-(5-Phospho-D-ribosyl)anthranilate  (cytosol)
   Genes: YP_003764400.1

10. Phosphoribosylanthranilate isomerase (irreversible) (PRAIi), EC 5.3.1.24
   N-(5-Phospho-D-ribosyl)anthranilate => 1-(2-Carboxyphenylamino)-1-deoxy-D-ribulose 5-phosphate  (cytosol)
   Genes: YP_003764469.1

11. Indole-3-glycerol-phosphate synthase (IGPS), EC 4.1.1.48
   1-(2-Carboxyphenylamino)-1-deoxy-D-ribulose 5-phosphate + H+ => C'-(3-Indolyl)-glycerol 3-phosphate + CO2 + H2O  (cytosol)
   Genes: YP_003764492.1

12. Tryptophan synthase (indoleglycerol phosphate) (TRPS1), EC 4.2.1.20
   C'-(3-Indolyl)-glycerol 3-phosphate + L-Serine => Glyceraldehyde 3-phosphate + H2O + L-Tryptophan  (cytosol)
   Genes: YP_003764493.1 and YP_003764494.1

13. Tryptophan synthase (indoleglycerol phosphate) (TRPS3), EC 4.2.1.20
   C'-(3-Indolyl)-glycerol 3-phosphate => Glyceraldehyde 3-phosphate + Indole  (cytosol)
   Genes: YP_003764493.1 and YP_003764494.1

14. Tryptophan synthase (indole) (TRPS2), EC 4.2.1.20
   Indole + L-Serine => H2O + L-Tryptophan  (cytosol)
   Genes: YP_003769122.1 or (YP_003764493.1 and YP_003764494.1)

15. Phenylalanine transaminase (PHETA1), EC 2.6.1.9
   2-Oxoglutarate + L-Phenylalanine <=> L-Glutamate + Phenylpyruvate  (cytosol)
   Genes: YP_003766943.1 or YP_003771447.1

16. Tyrosine transaminase (TYRTA), EC 2.6.1.1, 2.6.1.5, 2.6.1.57
   2-Oxoglutarate + L-Tyrosine <=> 3-(4-Hydroxyphenyl)pyruvate + L-Glutamate  (cytosol)
   Genes: YP_003766943.1

17. Chorismate mutase (CHORM), EC 5.4.99.5
   Chorismate => Prephenate  (cytosol)

18. Prephenate dehydrogenase (PPND), EC 1.3.1.12
   Nicotinamide adenine dinucleotide + Prephenate => 3-(4-Hydroxyphenyl)pyruvate + CO2 + Nicotinamide adenine dinucleotide - reduced  (cytosol)
   Genes: YP_003762535.1

19. Prephenate dehydratase (PPNDH), EC 4.2.1.91
   H+ + Prephenate => CO2 + H2O + Phenylpyruvate  (cytosol)
   Genes: YP_003762406.1